RNA processing > RNA 3'-end processing > snRNA maturation > DSP snRNA processing complex > nuclease component CPSF73-I
Solanum tuberosum, MapMan bin assignment (PLAZA 5.0)

Identifier: 16.3.2.1.5
Parent bin: RNA processing > RNA 3'-end processing > snRNA maturation > DSP snRNA processing complex

Genes assigned to this bin (1):
- LOC102582676 (cleavage and polyadenylation specificity factor subunit 3-I)
